LPS lipid A biosynthesis in Marinobacter psychrophilus

Class: Bacterial outer membrane biogenesis. Proteins placed by automatic annotation (unreviewed entries).

Member: UDP-N-acetylglucosamine diphosphorylase (EC 2.7.7.23); glucosamine-1-phosphate N-acetyltransferase (EC 2.3.1.157). Genes: glmU (ABA45_18050, A0A0H4I8P9)
  N-acetyl-alpha-D-glucosamine 1-phosphate + UTP + H(+) = UDP-N-acetyl-alpha-D-glucosamine + diphosphate [RHEA:13509]
  alpha-D-glucosamine 1-phosphate + acetyl-CoA = N-acetyl-alpha-D-glucosamine 1-phosphate + CoA + H(+) [RHEA:13725]
Member: UDP-3-O-(3-hydroxymyristoyl)glucosamine N-acyltransferase (EC 2.3.1.191). Genes: lpxD (ABA45_06060, A0A0H4HZB2)
  a UDP-3-O-[(3R)-3-hydroxyacyl]-alpha-D-glucosamine + a (3R)-hydroxyacyl-[ACP] = a UDP-2-N,3-O-bis[(3R)-3-hydroxyacyl]-alpha-D-glucosamine + holo-[ACP] + H(+) [RHEA:53836]
Member: lipid-A-disaccharide synthase (EC 2.4.1.182). Genes: lpxB (ABA45_06075, A0A0H4HZE0)
  a lipid X + a UDP-2-N,3-O-bis[(3R)-3-hydroxyacyl]-alpha-D-glucosamine = a lipid A disaccharide + UDP + H(+) [RHEA:67828]
